DUMP biosynthesis in Owenweeksia hongkongensis DSM 17368

Class: Pyrimidine metabolism. Proteins placed by automatic annotation (unreviewed entries).

Sub-pathway: dUMP from dCTP (dUTP route)
Step 2 of 2: dUTP diphosphatase (EC 3.6.1.23). Genes: dut (Oweho_2545, G8R8C0)
  dUTP + H2O = dUMP + diphosphate + H(+) [RHEA:10248]
